Organism: Brevibacterium rongguiense. Proteins placed by automatic annotation (unreviewed entries).

Sub-pathway: XMP from IMP
Step 1 of 1: IMP dehydrogenase (EC 1.1.1.205). Genes: guaB (GSY69_07585, A0A6N9H797)
  IMP + NAD(+) + H2O = XMP + NADH + H(+) [RHEA:11708]

Pathway: XMP biosynthesis via de novo pathway (purine metabolism) in Brevibacterium rongguiense.
